Organism: Malus domestica
Source: MapMan bin assignment (PLAZA 5.0)

Genes assigned to this bin (2):
- MD02G1258600
- MD07G1062200

MapMan bin: Nucleotide metabolism > purines > catabolism > urate oxidase (UOX)
Identifier: 6.1.5.5
Parent bin: Nucleotide metabolism > purines > catabolism
